L-histidine biosynthesis in Alteromonas confluentis

Class: Amino-acid biosynthesis. Proteins placed by automatic annotation (unreviewed entries).

Sub-pathway: L-histidine from 5-phospho-alpha-D-ribose 1-diphosphate
Step 1 of 9: ATP phosphoribosyltransferase (EC 2.4.2.17). Genes: hisG (BFC18_09865, A0A1E7ZC69)
  1-(5-phospho-beta-D-ribosyl)-ATP + diphosphate = 5-phospho-alpha-D-ribose 1-diphosphate + ATP [RHEA:18473]
Step 3 of 9: phosphoribosyl-AMP cyclohydrolase (EC 3.5.4.19); phosphoribosyl-ATP diphosphatase (EC 3.6.1.31). Genes: hisI (BFC18_09900, A0A1E7ZC62)
  1-(5-phospho-beta-D-ribosyl)-5'-AMP + H2O = 1-(5-phospho-beta-D-ribosyl)-5-[(5-phospho-beta-D-ribosylamino)methylideneamino]imidazole-4-carboxamide [RHEA:20049]
  1-(5-phospho-beta-D-ribosyl)-ATP + H2O = 1-(5-phospho-beta-D-ribosyl)-5'-AMP + diphosphate + H(+) [RHEA:22828]
Step 4 of 9: 1-(5-phosphoribosyl)-5-[(5-phosphoribosylamino)methylideneamino]imidazole-4-carboxamide isomerase (EC 5.3.1.16). Genes: hisA (BFC18_09890, A0A1E7ZC46)
  1-(5-phospho-beta-D-ribosyl)-5-[(5-phospho-beta-D-ribosylamino)methylideneamino]imidazole-4-carboxamide = 5-[(5-phospho-1-deoxy-D-ribulos-1-ylimino)methylamino]-1-(5-phospho-beta-D-ribosyl)imidazole-4-carboxamide [RHEA:15469]
Step 5 of 9: imidazole glycerol-phosphate synthase (EC 4.3.2.10). Genes: hisF (BFC18_09895, A0A1E7ZC51)
  5-[(5-phospho-1-deoxy-D-ribulos-1-ylimino)methylamino]-1-(5-phospho-beta-D-ribosyl)imidazole-4-carboxamide + L-glutamine = D-erythro-1-(imidazol-4-yl)glycerol 3-phosphate + 5-amino-1-(5-phospho-beta-D-ribosyl)imidazole-4-carboxamide + L-glutamate + H(+) [RHEA:24793]
Step 5 of 9: imidazole glycerol-phosphate synthase (EC 4.3.2.10); glutaminase (EC 3.5.1.2). Genes: hisH (BFC18_09885, A0A1E7ZCB6)
  5-[(5-phospho-1-deoxy-D-ribulos-1-ylimino)methylamino]-1-(5-phospho-beta-D-ribosyl)imidazole-4-carboxamide + L-glutamine = D-erythro-1-(imidazol-4-yl)glycerol 3-phosphate + 5-amino-1-(5-phospho-beta-D-ribosyl)imidazole-4-carboxamide + L-glutamate + H(+) [RHEA:24793]
  L-glutamine + H2O = L-glutamate + NH4(+) [RHEA:15889]
Step 6 of 9: imidazoleglycerol-phosphate dehydratase (EC 4.2.1.19); histidinol-phosphatase (EC 3.1.3.15). Genes: hisB (BFC18_09880, A0A1E7ZC41)
  D-erythro-1-(imidazol-4-yl)glycerol 3-phosphate = 3-(imidazol-4-yl)-2-oxopropyl phosphate + H2O [RHEA:11040]
  L-histidinol phosphate + H2O = L-histidinol + phosphate [RHEA:14465]
Step 7 of 9: histidinol-phosphate transaminase (EC 2.6.1.9). Genes: hisC (BFC18_09875, A0A1E7ZCA3)
  L-histidinol phosphate + 2-oxoglutarate = 3-(imidazol-4-yl)-2-oxopropyl phosphate + L-glutamate [RHEA:23744]
Step 9 of 9: histidinol dehydrogenase (EC 1.1.1.23). Genes: hisD (BFC18_09870, A0A1E7ZCA2)
  L-histidinol + 2 NAD(+) + H2O = L-histidine + 2 NADH + 3 H(+) [RHEA:20641]
